Organism: Geobacillus kaustophilus HTA426. Proteins placed by automatic annotation (unreviewed entries).

Member: 3-hydroxyacyl-CoA dehydrogenase (EC 1.1.1.35). Genes: GK3008 (Q5KVJ3)
  a (3S)-3-hydroxyacyl-CoA + NAD(+) = a 3-oxoacyl-CoA + NADH + H(+) [RHEA:22432]

Pathway: fatty acid beta-oxidation (lipid metabolism) in Geobacillus kaustophilus HTA426.
